Tetrahydrofolate interconversion in Telmatospirillum siberiense

Class: One-carbon metabolism. Proteins placed by automatic annotation (unreviewed entries).

Member: glycine hydroxymethyltransferase (EC 2.1.2.1); D-alanine 2-hydroxymethyltransferase (EC 2.1.2.7). Genes: glyA (CWS72_05680, A0A2N3PYT0)
  (6R)-5,10-methylene-5,6,7,8-tetrahydrofolate + glycine + H2O = (6S)-5,6,7,8-tetrahydrofolate + L-serine [RHEA:15481]
  (6R)-5,10-methylene-5,6,7,8-tetrahydrofolate + D-alanine + H2O = 2-methylserine + (6S)-5,6,7,8-tetrahydrofolate [RHEA:10064]
Member: methylenetetrahydrofolate reductase (NADH) (EC 1.5.1.54); methylenetetrahydrofolate reductase [NAD(P)H] (EC 1.5.1.20). Genes: CWS72_21380 (A0A2N3PQ00)
  (6S)-5-methyl-5,6,7,8-tetrahydrofolate + NAD(+) = (6R)-5,10-methylene-5,6,7,8-tetrahydrofolate + NADH + H(+) [RHEA:19821]
Member: methenyltetrahydrofolate cyclohydrolase (EC 3.5.4.9); methylenetetrahydrofolate dehydrogenase (NADP(+)) (EC 1.5.1.5). Genes: folD (CWS72_06800, A0A2N3PY15)
  (6R)-5,10-methenyltetrahydrofolate + H2O = (6R)-10-formyltetrahydrofolate + H(+) [RHEA:23700]
  (6R)-5,10-methylene-5,6,7,8-tetrahydrofolate + NADP(+) = (6R)-5,10-methenyltetrahydrofolate + NADPH [RHEA:22812]
